EMBL GEMs Gordonia polyisoprenivorans VH2: Redox Metabolism
Organism: Gordonia polyisoprenivorans VH2
9 reactions and 11 genes.
The model file names no subsystems; reactions are grouped by the subsystem or pathway that their identifiers have in BiGG, VMH, KEGG or MetaCyc, so a group may be only a fragment of its pathway.

1. BMNMSHS
   Mycothiol (reduced) + Bimane -> 2 H+ + Bimane conjugated mycothiol (mtb)  (cytosol)

2. Cys-1D-myo-inositol 2-deoxy-D-glucopyranoside synthase (CIGAMS)
   ATP + L-Cysteine + 1D-myo-inositol 2-deoxy-D-glucopyranoside -> AMP + 2 H+ + Diphosphate + Cys-1D-myo-inositol 2-deoxy-D-glucopyranoside  (cytosol)
   Genes: mshC

3. CYTBD2
   2 H+ [cytosol] + Menaquinol 8 [cytosol] + 0.5 O2 [cytosol] -> H2O [cytosol] + Menaquinone 8 [cytosol] + 2 H+ [extracellular space]
   Genes: cydB and cydC and WP_014361349.1 and WP_081484763.1

4. MYCTR
   NADP+ + 2 Mycothiol (reduced) <-> H+ + NADPH + Mycothiol (oxidized - dimer)  (cytosol)
   Genes: GPOL_RS10145

5. MYCTR2
   Oxidized glutathione + 2 Mycothiol (reduced) <-> 2 Reduced glutathione + Mycothiol (oxidized - dimer)  (cytosol)
   Genes: GPOL_RS10145

6. Peroxidase (multiple substrates) (PRDX), EC 1.11.1.7
   Hydrogen peroxide + Methanol -> Formaldehyde + 2 H2O  (cytosol)
   Genes: katG

7. Aldehyde dehydrogenase  formaldehyde  NAD (ALDD1), EC 1.2.1.46
   Formaldehyde + H2O + NAD+ -> Formate + 2 H+ + NADH  (cytosol)
   Genes: GPOL_RS22520 or GPOL_RS01320 or GPOL_RS18465

8. FORMCOAL
   ATP + CoA + Formate -> AMP + Formyl-CoA + Diphosphate  (cytosol)

9. Formyl coa hydrolase (FCOAH2), EC 3.1.2.10
   Formyl-CoA + H2O -> CoA + Formate + H+  (cytosol)
   Genes: GPOL_RS11015